A KEGG organism pathway
Organism: Mycolicibacterium chitae (Prokaryotes > Bacteria > Actinomycetota > Mycolicibacterium)
The steps and any description are KEGG's general ones. This genome's genes are matched to them by orthology.

Genes
* nth (MCHIJ_18320): endonuclease III [K10773; EC 3.2.2.-, 4.2.99.18]
* ung (MCHIJ_45780): uracil-DNA glycosylase [K03648; EC 3.2.2.27]
* mutY (MCHIJ_19070): adenine DNA glycosylase [K03575; EC 3.2.2.31]
* MCHIJ_36120: putative 3-methyladenine DNA glycosylase [K03652; EC 3.2.2.21]
* MCHIJ_23320: putative formamidopyrimidine-DNA glycosylase [K10563; EC 3.2.2.23, 4.2.99.18]
* fpg (MCHIJ_45560): formamidopyrimidine-DNA glycosylase [K10563; EC 3.2.2.23, 4.2.99.18]
* MCHIJ_30650: formamidopyrimidine-DNA glycosylase [K05522; EC 3.2.2.-, 4.2.99.18]
* MCHIJ_50620: endonuclease VIII [K05522; EC 3.2.2.-, 4.2.99.18]
* alkA (MCHIJ_28150): putative bifunctional transcriptional activator/DNA repair enzyme AlkA [K13529; EC 3.2.2.21]
* tagA (MCHIJ_26670): DNA-3-methyladenine glycosylase I [K01246; EC 3.2.2.20]
* MCHIJ_27210: hypothetical protein [K21929; EC 3.2.2.27]
* MCHIJ_06290: uracil-DNA glycosylase [K21929; EC 3.2.2.27]
* xth (MCHIJ_51590): exodeoxyribonuclease III [K01142; EC 3.1.11.2]
* xthA (MCHIJ_04480): exodeoxyribonuclease III [K01142; EC 3.1.11.2]
* nfo (MCHIJ_22400): deoxyribonuclease IV [K01151; EC 3.1.21.2]
* polA (MCHIJ_35410): DNA polymerase I [K02335; EC 2.7.7.7]
* ligA (MCHIJ_46160): DNA ligase A [K01972; EC 6.5.1.2]

This pathway is Base excision repair - Mycolicibacterium chitae.
KEGG pathway mcht03410
Class: Genetic Information Processing > Replication and repair
